EMBL GEMs Rhodospira trueperi ATCC 700224: Oxidative Phosphorylation
Organism: Rhodospira trueperi ATCC 700224
22 reactions and 20 genes.
The model file names no subsystems; reactions are grouped by the subsystem or pathway that their identifiers have in BiGG, VMH, KEGG or MetaCyc, so a group may be only a fragment of its pathway.

reaction | equation | compartment | EC | gene rule | PMID
Cytochrome oxidase bd (ubiquinol-8: 2 protons) | 2 H+ [cytosol] + 0.5 O2 [cytosol] + Ubiquinol-8 [cytosol] -> H2O [cytosol] + Ubiquinone-8 [cytosol] + 2 H+ [extracellular space] | several | - | WP_092787921.1 and WP_092787922.1 | -
Cytochrome oxidase bd (ubiquinol-8: 2 protons) (periplasm) | 2 H+ [cytosol] + 0.5 O2 [cytosol] + Ubiquinol-8 [cytosol] -> H2O [cytosol] + Ubiquinone-8 [cytosol] + 2 H+ [periplasm] | several | - | WP_092787921.1 and WP_092787922.1 | -
Glucose dehydrogenase (ubiquinone-8 as acceptor) (periplasm) | Ubiquinone-8 [cytosol] + D-Glucose [periplasm] + H2O [periplasm] -> Ubiquinol-8 [cytosol] + D-Gluconate [periplasm] + H+ [periplasm] | several | - | WP_092785312.1 | -
Hydrogenase (ubiquinone-8: 2 protons) | 2 H+ [cytosol] + H2 [cytosol] + Ubiquinone-8 [cytosol] -> Ubiquinol-8 [cytosol] + 2 H+ [extracellular space] | several | - | WP_092782338.1 and WP_092782340.1 and WP_092783154.1 | -
Hydrogenase (ubiquinone-8: 2 protons) (periplasm) | 2 H+ [cytosol] + H2 [cytosol] + Ubiquinone-8 [cytosol] -> Ubiquinol-8 [cytosol] + 2 H+ [periplasm] | several | - | WP_092782338.1 and WP_092782340.1 and WP_092783154.1 | -
D-lactate dehydrogenase | D-Lactate + Ubiquinone-8 -> Pyruvate + Ubiquinol-8 | cytosol | - | - | -
L-Lactate dehydrogenase (ubiquinone) | L-Lactate + Ubiquinone-8 -> Pyruvate + Ubiquinol-8 | cytosol | 1.1.2.3 | WP_092780393.1 and WP_092780399.1 and WP_092780402.1 | -
NADPH Quinone Reductase (Ubiquinone-8) | H+ + NADPH + Ubiquinone-8 -> NADP+ + Ubiquinol-8 | cytosol | - | WP_092785496.1 | -
NAD transhydrogenase | NAD+ + NADPH -> NADH + NADP+ | cytosol | 1.6.1.3 | (WP_092781070.1 and WP_092781076.1) or (WP_092781073.1 and WP_092781076.1) | -
QRr | H+ + NADPH + Ubiquinone -> NADP+ + Ubiquinol | cytosol | - | WP_092786737.1 | -
NAD(P) transhydrogenase | NADH [cytosol] + NADP+ [cytosol] + 2 H+ [extracellular space] -> 2 H+ [cytosol] + NAD+ [cytosol] + NADPH [cytosol] | several | 1.6.1.1 | WP_092781073.1 and WP_092781076.1 | -
NAD(P) transhydrogenase (periplasm) | NADH [cytosol] + NADP+ [cytosol] + 2 H+ [periplasm] -> 2 H+ [cytosol] + NAD+ [cytosol] + NADPH [cytosol] | several | 1.6.1.1 | (WP_092781070.1 and WP_092781076.1) or (WP_092781073.1 and WP_092781076.1) | -
Thioredoxin reductase (NADPH) | H+ + NADPH + Oxidized thioredoxin -> NADP+ + Reduced thioredoxin | cytosol | 1.8.1.9 | WP_092781965.1 or WP_092783670.1 or WP_092787477.1 or WP_092787841.1 or (WP_092780387.1 and WP_092781965.1) or (WP_092781965.1 and WP_092787477.1) | -
Cytochrome oxidase bd (menaquinol-8: 2 protons) (periplasm) | 2 H+ [cytosol] + Menaquinol 8 [cytosol] + 0.5 O2 [cytosol] -> H2O [cytosol] + Menaquinone 8 [cytosol] + 2 H+ [periplasm] | several | - | WP_092787921.1 and WP_092787922.1 | -
Hydrogenase (menaquinone8: 2 protons) (periplasm) | 2 H+ [cytosol] + H2 [cytosol] + Menaquinone 8 [cytosol] -> Menaquinol 8 [cytosol] + 2 H+ [periplasm] | several | - | WP_092782338.1 and WP_092782340.1 and WP_092783154.1 | -
L-Lactate dehydrogenase (menaquinone) | L-Lactate + Menaquinone 8 -> Menaquinol 8 + Pyruvate | cytosol | 1.1.2.3 | WP_092780393.1 and WP_092780399.1 and WP_092780402.1 | -
NADH dehydrogenase (menaquinone-8 & 0 protons) | H+ + Menaquinone 8 + NADH -> Menaquinol 8 + NAD+ | cytosol | - | WP_092783880.1 | -
NADPH Quinone Reductase (Menaquinone-8) | H+ + Menaquinone 8 + NADPH -> Menaquinol 8 + NADP+ | cytosol | - | WP_092783880.1 | -
Hydrogenase (Demethylmenaquinone-8: 2 protons) | 2-Demethylmenaquinone 8 [cytosol] + 2 H+ [cytosol] + H2 [cytosol] -> 2-Demethylmenaquinol 8 [cytosol] + 2 H+ [extracellular space] | several | 1.18.99.1 | WP_092782338.1 and WP_092782340.1 and WP_092783154.1 | -
Tetrathionate Dehydrogenase Demethylmenaquinol 8 periplasm | 2-Demethylmenaquinol 8 [cytosol] + Tetrathionate [periplasm] -> 2-Demethylmenaquinone 8 [cytosol] + 2 H+ [periplasm] + 2 Thiosulfate [periplasm] | several | - | - | -
Hydrogenase (Demethylmenaquinone-8: 2 protons) (periplasm) | 2-Demethylmenaquinone 8 [cytosol] + 2 H+ [cytosol] + H2 [cytosol] -> 2-Demethylmenaquinol 8 [cytosol] + 2 H+ [periplasm] | several | 1.18.99.1 | WP_092782338.1 and WP_092782340.1 and WP_092783154.1 | -
Trimethylamine N-oxide reductase (demethylmenaquinol 8) | 2-Demethylmenaquinol 8 [cytosol] + H+ [extracellular space] + Trimethylamine N-oxide [extracellular space] -> 2-Demethylmenaquinone 8 [cytosol] + H2O [extracellular space] + Trimethylamine [extracellular space] | several | - | - | -